Organism: Nitrospira defluvii. Proteins placed by automatic annotation (unreviewed entries).

Sub-pathway: phosphatidylethanolamine from CDP-diacylglycerol
Step 2 of 2: phosphatidylserine decarboxylase (EC 4.1.1.65). Genes: psd (NIDE1000, D8PC03)
  a 1,2-diacyl-sn-glycero-3-phospho-L-serine + H(+) = a 1,2-diacyl-sn-glycero-3-phosphoethanolamine + CO2 [RHEA:20828]

Pathway: phosphatidylethanolamine biosynthesis (phospholipid metabolism) in Nitrospira defluvii.
